One subsystem of AGORA2 Bacillus halotolerans RRC 101, a genome-scale metabolic model of Bacillus halotolerans RRC 101, version 2.01: 8 reactions and 13 genes.

1. UDP-apiose:apigenin 7-O-beta-D-glucoside 2-O-beta-D-apiofuranosyltransferase
   Apigenin 7-O-beta-D-glucoside + UDP-apiose <=> Apigenin 7-O-[beta-D-apiosyl-(1->2)-beta-D-glucoside] + proton + UDP  (cytosol)
   Genes: L236_RS0113745

2. arabinotriose arabinosidase, EC 3.2.1.55
   Arabinotriose + 2 Water => 3 L-arabinose  (extracellular space)
   Genes: (WP_024122402.1 or WP_024122422.1 or L236_RS0114325) or L236_RS0114205
   MetaNetX MNXR80461

3. ATP:L-arabinose 1-phosphotransferase
   L-arabinose + ATP <=> ADP + beta-L-Arabinose 1-phosphate  (cytosol)
   Genes: L236_RS0115635 or WP_024122629.1

4. a-galactosidase (melibiose), EC 3.2.1.22
   Water + Melibiose => D-Galactose + D-glucose  (cytosol)
   Genes: L236_RS0115135 or L236_RS0102950
   MetaNetX MNXR93706

5. a-galactosidase (stachyose), EC 3.2.1.22
   Water + Stachyose <=> D-Galactose + Raffinose  (cytosol)
   Genes: L236_RS0102950 or L236_RS0115135
   MetaNetX MNXR35877

6. Raffinose galactohydrolase, EC 3.2.1.22
   Water + Raffinose => D-Galactose + Sucrose  (cytosol)
   Genes: L236_RS0102950 or L236_RS0115135
   MetaNetX MNXR32322

7. sucrose hydrolyzing enzyme, EC 3.2.1.26
   Water + Sucrose => D-Fructose + D-glucose  (cytosol)
   Genes: WP_024122641.1 or L236_RS0100620 or WP_024120120.1
   MetaNetX MNXR93687

8. Vicianin hydrolase
   Benzaldehyde cyanohydrin + Vicianose <=> Water + (R)-Vicianin  (cytosol)
   Genes: L236_RS0103540

Genes: L236_RS0113745, WP_024122402.1, WP_024122422.1, L236_RS0114325, L236_RS0114205, L236_RS0115635, WP_024122629.1, L236_RS0115135, L236_RS0102950, WP_024122641.1, L236_RS0100620, WP_024120120.1, L236_RS0103540

Subsystem: Plant polysaccharide degradation